Redox homeostasis > ascorbate-based redox regulation
Tarenaya hassleriana, MapMan bin assignment (PLAZA 5.0)

Identifier: 10.5
Parent bin: Redox homeostasis
Child terms with annotated genes: Redox homeostasis > ascorbate-based redox regulation > ascorbate peroxidase (APX) (10); Redox homeostasis > ascorbate-based redox regulation > monodehydroascorbate reductase (MDAR) (4); Redox homeostasis > ascorbate-based redox regulation > dehydroascorbate reductase (DHAR) (2); Redox homeostasis > ascorbate-based redox regulation > glutathione reductase (GR) (2); Redox homeostasis > ascorbate-based redox regulation > cyt-b561 electron shuttle hemoprotein (CYBASC) (4); Redox homeostasis > ascorbate-based redox regulation > ascorbate metabolism (22)

Redox homeostasis > ascorbate-based redox regulation > ascorbate peroxidase (APX) (10):
- THA.LOC104815756
- THA.LOC104826354
- THA.LOC104813151
- THA.LOC104800618
- THA.LOC104804329
- THA.LOC104804273
- THA.LOC104813110
- THA.LOC104803658
- THA.LOC104816316
- THA.LOC104813669

Redox homeostasis > ascorbate-based redox regulation > monodehydroascorbate reductase (MDAR) (4):
- THA.LOC104809369
- THA.LOC104816363
- THA.LOC104823486
- THA.LOC104823945

Redox homeostasis > ascorbate-based redox regulation > dehydroascorbate reductase (DHAR) (2):
- THA.LOC104827191
- THA.LOC104827305

Redox homeostasis > ascorbate-based redox regulation > glutathione reductase (GR) (2):
THA.LOC104808719, THA.LOC104824173

Redox homeostasis > ascorbate-based redox regulation > cyt-b561 electron shuttle hemoprotein (CYBASC) (4):
- THA.LOC104805554
- THA.LOC104811982
- THA.LOC104821966
- THA.LOC104823583

Redox homeostasis > ascorbate-based redox regulation > ascorbate metabolism (22):
- THA.LOC104820945
- THA.LOC104817026
- THA.LOC104826294
- THA.LOC104825843
- THA.LOC104816408
- THA.LOC104824215
- THA.LOC104812780
- THA.LOC104827595
- THA.LOC104824291
- THA.LOC104807192
- THA.LOC104821677
- THA.LOC104818631
- THA.LOC104811624
- THA.LOC104815485
- THA.LOC104805568
- THA.LOC104806548
- THA.LOC104817396
- THA.LOC104808353
- THA.LOC104817282
- THA.LOC104814776
- THA.LOC104810049
- THA.LOC104813430
